Organism: Acidisarcina polymorpha SBC82, genome GCF_003330725.1 (Acidobacteriota); 17 of 23 orthologous groups of one pathway present.

- AroGA, 3-deoxy-D-arabino-heptulosonate 7-phosphate (DAHP) synthase (COG2876; EC 2.5.1.54): ACPOL_RS09265 (WP_114206795.1, 348 aa), ACPOL_RS22060 (WP_114208963.1, 362 aa)
- AroB, 3-dehydroquinate synthetase (COG0337; EC 4.2.3.4): ACPOL_RS09340 (WP_236657353.1, 378 aa)
- AroD, 3-dehydroquinate dehydratase (COG0710; EC 4.2.1.10): ACPOL_RS06165 (WP_114206281.1, 521 aa)
- AroE, Shikimate 5-dehydrogenase (COG0169; EC 1.1.1.25): ACPOL_RS06165 (WP_114206281.1, 521 aa)
- AroK, Shikimate kinase (COG0703; EC 2.7.1.71): ACPOL_RS27070 (WP_161557586.1, 189 aa)
- AroA, 5-enolpyruvylshikimate-3-phosphate synthase (COG0128; EC 2.5.1.19): ACPOL_RS23520 (WP_114211008.1, 429 aa)
- AroC, Chorismate synthase (COG0082; EC 4.2.3.5): ACPOL_RS10020 (WP_114206941.1, 392 aa)
- PheA, Chorismate mutase (COG1605; EC 5.4.99.5): ACPOL_RS11870 (WP_236657420.1, 149 aa)
- PheA2, Prephenate dehydratase (COG0077; EC 4.2.1.51): ACPOL_RS27015 (WP_114209801.1, 289 aa)
- TyrA, Prephenate dehydrogenase (COG0287; EC 1.3.1.12): ACPOL_RS09260 (WP_114206794.1, 286 aa)
- TrpE, Anthranilate/para-aminobenzoate synthases component I (COG0147): ACPOL_RS08420 (WP_236657322.1, 342 aa), ACPOL_RS23890 (WP_114209276.1, 512 aa)
- PabA, Anthranilate/para-aminobenzoate synthase component II (glutamine amidotransferase) (COG0512): ACPOL_RS04935 (WP_114206073.1, 191 aa), ACPOL_RS08430 (WP_114206660.1, 194 aa)
- TrpD, Anthranilate phosphoribosyltransferase glycosyltransferase domain (COG0547; EC 2.4.2.18): ACPOL_RS16390 (WP_114208003.1, 359 aa)
- TrpF, Phosphoribosylanthranilate isomerase (COG0135; EC 5.3.1.24): ACPOL_RS09285 (WP_114206799.1, 232 aa)
- TrpC, Indole-3-glycerol phosphate synthase (COG0134; EC 4.1.1.48): ACPOL_RS09295 (WP_114206801.1, 266 aa)
- TrpA, Tryptophan synthase alpha chain (COG0159; EC 4.2.1.20): ACPOL_RS09275 (WP_114206797.1, 265 aa)
- TrpB, Tryptophan synthase beta chain (COG0133; EC 4.2.1.20): ACPOL_RS09280 (WP_114206798.1, 405 aa)
Not found in this genome: AroG1 (COG0722), AroG2 (COG3200), AroQ (COG0757), AroK2 (COG1685), AroH (COG4401), TrpB2 (COG1350)

Pathway or system: Aromatic amino acid biosynthesis.
